MapMan bin: Protein modification > phosphorylation > AGC protein kinase superfamily
Species: Gossypium hirsutum
Database: MapMan bin assignment (PLAZA 5.0)
Identifier: 18.4.6
Parent bin: Protein modification > phosphorylation
Child terms with annotated genes: Protein modification > phosphorylation > AGC protein kinase superfamily > protein kinase (MAST) (9); Protein modification > phosphorylation > AGC protein kinase superfamily > protein kinase (PDK) (6); Protein modification > phosphorylation > AGC protein kinase superfamily > protein kinase (AGC-VI/PKA) (7); Protein modification > phosphorylation > AGC protein kinase superfamily > protein kinase (AGC-VII/NDR) (20); Protein modification > phosphorylation > AGC protein kinase superfamily > protein kinase (AGC-VIII) (55)

Protein modification > phosphorylation > AGC protein kinase superfamily > protein kinase (MAST) (9):
Gohir.D05G198600, Gohir.A09G175100, Gohir.D09G046100, Gohir.D09G169800, Gohir.D11G002300, Gohir.A09G044800, Gohir.A11G002700, Gohir.A05G195400, Gohir.D09G169957

Protein modification > phosphorylation > AGC protein kinase superfamily > protein kinase (PDK) (6):
- Gohir.A01G129100
- Gohir.A05G290300
- Gohir.A05G394175
- Gohir.A05G394300
- Gohir.D01G118700
- Gohir.D05G291500

Protein modification > phosphorylation > AGC protein kinase superfamily > protein kinase (AGC-VI/PKA) (7):
Gohir.A10G153300 Gohir.A05G277200 Gohir.A03G075850 Gohir.D05G278900 Gohir.D06G187200 Gohir.A06G180200 Gohir.D10G112900

Protein modification > phosphorylation > AGC protein kinase superfamily > protein kinase (AGC-VII/NDR) (20):
Gohir.A02G039700, Gohir.A02G084800, Gohir.A05G031700, Gohir.A05G040400, Gohir.A05G202900, Gohir.A06G018800, Gohir.A08G191300, Gohir.A09G229500, Gohir.A10G110700, Gohir.A11G131700, Gohir.D02G045900, Gohir.D02G105100, Gohir.D05G033100, Gohir.D05G041900, Gohir.D05G206100, Gohir.D06G017200, Gohir.D08G209200, Gohir.D09G230500, Gohir.D10G156300, Gohir.D11G137600

Protein modification > phosphorylation > AGC protein kinase superfamily > protein kinase (AGC-VIII) (55):
- Gohir.D02G238700
- Gohir.D05G019200
- Gohir.D06G218200
- Gohir.A03G217100
- Gohir.A09G137800
- Gohir.A01G036800
- Gohir.D09G029300
- Gohir.D13G131000
- Gohir.A08G138500
- Gohir.A12G012000
- Gohir.D01G024100
- Gohir.A03G035900
- Gohir.D10G086400
- Gohir.D01G077500
- Gohir.D05G329700
- Gohir.D11G070300
- Gohir.D13G135100
- Gohir.A12G046200
- Gohir.D08G023400
- Gohir.A04G065000
- Gohir.A05G068200
- Gohir.A05G362800
- Gohir.A07G125400
- Gohir.D05G071200
- Gohir.D07G204000
- Gohir.D04G057700
- Gohir.D08G159800
- Gohir.D05G085600
- Gohir.D13G058200
- Gohir.D04G102400
- Gohir.A06G203500
- Gohir.A01G093000
- Gohir.A13G131600
- Gohir.A08G013000
- Gohir.D07G129600
- Gohir.A09G029600
- Gohir.A11G321700
- Gohir.A05G018300
- Gohir.D09G136800
- Gohir.A13G127300
- Gohir.A13G063700
- Gohir.D11G340800
- Gohir.A05G082700
- Gohir.A07G197700
- Gohir.D12G045300
- Gohir.D07G166400
- Gohir.A05G355500
- Gohir.A05G099800
- Gohir.D12G012400
- Gohir.A11G066100
- Gohir.D05G384800
- Gohir.D03G132400
- Gohir.A05G328700
- Gohir.D04G051600
- Gohir.A04G005100
